RNA biosynthesis > DNA-dependent RNA polymerase (Pol) complexes > Pol III catalytic components
Salvia bowleyana, MapMan bin assignment (PLAZA 5.0)

Identifier: 15.1.3
Parent bin: RNA biosynthesis > DNA-dependent RNA polymerase (Pol) complexes
Child terms with annotated genes: RNA biosynthesis > DNA-dependent RNA polymerase (Pol) complexes > Pol III catalytic components > subunit 2 (1)

RNA biosynthesis > DNA-dependent RNA polymerase (Pol) complexes > Pol III catalytic components > subunit 2 (1):
- SalBow4G1891
